AGORA2 Dialister invisus DSM 15470: Vitamin B2 metabolism
Organism: Dialister invisus DSM 15470
13 reactions and 11 genes.

1. 3,4-Dihydroxy-2-butanone-4-phosphate synthase, EC 4.1.99.12
   D-ribulose 5-phosphate(2-) => 3,4-dihydroxy-2-butanone 4-phosphate + Formate + H+  (cytosol)
   Genes: 592028.3.495_6.peg
   MetaNetX MNXR26412

2. riboflavin synthase, EC 2.5.1.9
   4-(1-D-Ribitylamino)-5-aminouracil + 3,4-dihydroxy-2-butanone 4-phosphate => 6,7-Dimethyl-8-(1-D-ribityl)lumazine + 2 H2O + phosphate  (cytosol)
   Genes: 592028.3.494_8.peg
   MetaNetX MNXR82301

3. riboflavin synthase, EC 2.5.1.9
   2 6,7-Dimethyl-8-(1-D-ribityl)lumazine => 4-(1-D-Ribitylamino)-5-aminouracil + Riboflavin  (cytosol)
   Genes: 592028.3.496_10.peg
   MetaNetX MNXR84099

4. Riboflavin Kinase, EC 2.7.1.26
   ATP + Riboflavin => ADP + FMN + H+  (cytosol)
   Genes: 592028.3.403_19_17.peg
   KEGG R00549; MetaNetX MNXR103429

5. FMN Adenylyltransferase, EC 2.7.7.2
   ATP + FMN + H+ => FAD + Diphosphate  (cytosol)
   Genes: 592028.3.403_19_17.peg
   Rhea 17240; KEGG R00161; MetaNetX MNXR95501

6. Ferroxidase, EC 1.16.3.1
   4 Fe2+ + 4 H+ + O2 => 4 Fe3+ + 2 H2O  (cytosol)
   Genes: g.2571.peg.651
   MetaNetX MNXR2250

7. GTP cyclohydrolase II, EC 3.5.4.25
   GTP + 3 H2O => 2,5-Diamino-6-hydroxy-4-(5-phosphoribosylamino)-pyrimidine + Formate + 2 H+ + Diphosphate  (cytosol)
   Genes: 592028.3.495_6.peg
   MetaNetX MNXR2835

8. diaminohydroxyphosphoribosylaminopyrimidine deaminase, EC 3.5.4.26
   2,5-Diamino-6-hydroxy-4-(5-phosphoribosylamino)-pyrimidine + H2O + H+ => 5-Amino-6-(5-phosphoribosylamino)uracil + Ammonium  (cytosol)
   Genes: g.2571.peg.1160 and g.2571.peg.1160
   MetaNetX MNXR82287

9. 5-amino-6-(5-phosphoribosylamino)uracil reductase, EC 1.1.1.193
   5-Amino-6-(5-phosphoribosylamino)uracil + H+ + NADPH => 5-Amino-6-(5-phosphoribitylamino)uracil + NADP+  (cytosol)
   Genes: 592028.3.497_2_5.peg
   MetaNetX MNXR745

10. GTP cyclohydrolase II (25drapp), EC 3.5.4.25
   GTP + 3 H2O => 2,5-Diamino-6-(ribosylamino)-4-(3H)-pyrimidinone 5-phosphate + Formate + 2 H+ + Diphosphate  (cytosol)
   Genes: 592028.3.peg.495

11. diaminohydroxyphosphoribosylaminopryrimidine deaminase (25drapp), EC 3.5.4.26
   2,5-Diamino-6-(ribosylamino)-4-(3H)-pyrimidinone 5-phosphate + H2O + H+ => 5-Amino-6-(5-phosphoribosylamino)uracil + Ammonium  (cytosol)
   Genes: 592028.3.497_2_5.peg

12. GTP diphosphokinase, EC 2.7.6.5
   ATP + GTP => AMP + Guanosine 3-diphosphate 5-triphosphate + H+  (cytosol)
   Genes: g.2571.peg.750 or g.2571.peg.1231
   MetaNetX MNXR69192

13. 5-Nucleotidase (dTMP), EC 3.1.3.35, 3.1.3.5, 3.1.3.89
   H2O + NMN => phosphate + N-Ribosylnicotinamide  (cytosol)
   Genes: g.2571.peg.831
   MetaNetX MNXR15016